A KEGG organism pathway
Organism: Parvularcula bermudensis (Prokaryotes > Bacteria > Alphaproteobacteria > Parvularcula)
Derived from the reference map by orthology, which does not show that the pathway is active here.
Only part of this genome's gene assignments is listed here.

[Reactions]
  3-Oxo-OPC8-CoA => OPC6-CoA. OPC6-CoA + Acetyl-CoA <=> CoA + 3-Oxo-OPC8-CoA (R07891, EC 2.3.1.16). Catalysed by acetyl-CoA acyltransferase: PB2503_02042.
  3-Oxo-OPC6-CoA => OPC4-CoA. OPC4-CoA + Acetyl-CoA <=> CoA + 3-Oxo-OPC6-CoA (R07895, EC 2.3.1.16). Catalysed by acetyl-CoA acyltransferase: PB2503_02042.
  3-Oxo-OPC4-CoA => (+)-7-Isojasmonic acid CoA. (+)-7-Isojasmonic acid CoA + Acetyl-CoA <=> CoA + 3-Oxo-OPC4-CoA (R07899, EC 2.3.1.16). Catalysed by acetyl-CoA acyltransferase: PB2503_02042.

This pathway is alpha-Linolenic acid metabolism - Parvularcula bermudensis.
KEGG pathway pbr00592
Class: Metabolism > Lipid metabolism
